# Photosynthesis > photophosphorylation > photosystem II > LHC-II complex

Organism: Setaria italica
Source: MapMan bin assignment (PLAZA 5.0)

Photosynthesis > photophosphorylation > photosystem II > LHC-II complex > component LHCb1/2/3 (6):
- Seita.2G299200
- Seita.2G352900
- Seita.3G143800
- Seita.5G215600
- Seita.5G299900
- Seita.9G177100

Photosynthesis > photophosphorylation > photosystem II > LHC-II complex > component LHCb4 (1):
Seita.2G351600

Photosynthesis > photophosphorylation > photosystem II > LHC-II complex > component LHCb5 (1):
Seita.8G080900

Photosynthesis > photophosphorylation > photosystem II > LHC-II complex > component LHCb6 (1):
Seita.7G121800

Photosynthesis > photophosphorylation > photosystem II > LHC-II complex > component LHCq (1):
- Seita.2G166700

Identifier: 1.1.1.1
Parent bin: Photosynthesis > photophosphorylation > photosystem II
Child terms with annotated genes: Photosynthesis > photophosphorylation > photosystem II > LHC-II complex > component LHCb1/2/3 (6); Photosynthesis > photophosphorylation > photosystem II > LHC-II complex > component LHCb4 (1); Photosynthesis > photophosphorylation > photosystem II > LHC-II complex > component LHCb5 (1); Photosynthesis > photophosphorylation > photosystem II > LHC-II complex > component LHCb6 (1); Photosynthesis > photophosphorylation > photosystem II > LHC-II complex > component LHCq (1)
